Organism: Hyphomonas oceanitis SCH89. Proteins placed by automatic annotation (unreviewed entries).

Sub-pathway: N(2)-acetyl-L-ornithine from L-glutamate
Step 1 of 4: amino-acid N-acetyltransferase (EC 2.3.1.1); glutamate N-acetyltransferase (EC 2.3.1.35). Genes: argJ (HOC_10589, A0A059G6K9)
  L-glutamate + acetyl-CoA = N-acetyl-L-glutamate + CoA + H(+) [RHEA:24292]
  N(2)-acetyl-L-ornithine + L-glutamate = N-acetyl-L-glutamate + L-ornithine [RHEA:15349]
Step 2 of 4: acetylglutamate kinase (EC 2.7.2.8). Genes: argB (HOC_05134, A0A059GAB2)
  N-acetyl-L-glutamate + ATP = N-acetyl-L-glutamyl 5-phosphate + ADP [RHEA:14629]
Step 3 of 4: N-acetyl-gamma-glutamyl-phosphate reductase (EC 1.2.1.38). Genes: argC (HOC_07364, A0A059G842)
  N-acetyl-L-glutamate 5-semialdehyde + phosphate + NADP(+) = N-acetyl-L-glutamyl 5-phosphate + NADPH + H(+) [RHEA:21588]
Step 4 of 4: acetylornithine transaminase (EC 2.6.1.11). Genes: argD (HOC_04017, A0A059G9W8)
  N(2)-acetyl-L-ornithine + 2-oxoglutarate = N-acetyl-L-glutamate 5-semialdehyde + L-glutamate [RHEA:18049]

Sub-pathway: carbamoyl phosphate from bicarbonate
Step 1 of 1: carbamoyl-phosphate synthase (glutamine-hydrolyzing) (EC 6.3.5.5). Genes: carA (HOC_00585, A0A059GC01)
  hydrogencarbonate + L-glutamine + 2 ATP + H2O = carbamoyl phosphate + L-glutamate + 2 ADP + phosphate + 2 H(+) [RHEA:18633]
  L-glutamine + H2O = L-glutamate + NH4(+) [RHEA:15889]
Step 1 of 1: carbamoyl-phosphate synthase (glutamine-hydrolyzing) (EC 6.3.5.5); carbamoyl-phosphate synthase (ammonia) (EC 6.3.4.16). Genes: carB (HOC_00615, A0A059GBX7)
  hydrogencarbonate + L-glutamine + 2 ATP + H2O = carbamoyl phosphate + L-glutamate + 2 ADP + phosphate + 2 H(+) [RHEA:18633]
  hydrogencarbonate + NH4(+) + 2 ATP = carbamoyl phosphate + 2 ADP + phosphate + 2 H(+) [RHEA:18029]

Sub-pathway: L-arginine from L-ornithine and carbamoyl phosphate
Step 2 of 3: argininosuccinate synthase (EC 6.3.4.5). Genes: argG (HOC_05259, A0A059GAD2)
  L-citrulline + L-aspartate + ATP = 2-(N(omega)-L-arginino)succinate + AMP + diphosphate + H(+) [RHEA:10932]
Step 3 of 3: argininosuccinate lyase (EC 4.3.2.1). Genes: argH (HOC_04984, A0A059GA91)
  2-(N(omega)-L-arginino)succinate = fumarate + L-arginine [RHEA:24020]

Pathway: L-arginine biosynthesis (amino-acid biosynthesis) in Hyphomonas oceanitis SCH89.
